Glycosylphosphatidylinositol-anchor biosynthesis in Tremella mesenterica

Class: Glycolipid biosynthesis. Proteins placed by automatic annotation (unreviewed entries).

Member: 1-acylglycerol-3-phosphate O-acyltransferase (EC 2.3.1.51). Genes: M231_04193 (A0A4Q1BLK2)
  a 1-acyl-sn-glycero-3-phosphate + an acyl-CoA = a 1,2-diacyl-sn-glycero-3-phosphate + CoA [RHEA:19709]
Other members. Genes: M231_07842 (A0A4Q1B857), M231_07445 (A0A4Q1BBZ5), M231_04939 (A0A4Q1BJ98), M231_04097 (A0A4Q1BLC0), M231_03883 (A0A4Q1BLZ2), M231_03732 (A0A4Q1BMV7), M231_03463 (A0A4Q1BN16), M231_02321 (A0A4Q1BQX1), M231_01279 (A0A4Q1BTH4), M231_07878 (A0A4V1M2X2), M231_01648 (A0A4V1M4N8)
